Organism: Lipomyces starkeyi NRRL Y-11557. Proteins placed by automatic annotation (unreviewed entries).

Member: glutamate synthase (NADH) (EC 1.4.1.14). Genes: LIPSTDRAFT_3809 (A0A1E3Q3W6)
  2 L-glutamate + NAD(+) = L-glutamine + 2-oxoglutarate + NADH + H(+) [RHEA:13753]

Pathway: nitrogen metabolism (energy metabolism) in Lipomyces starkeyi NRRL Y-11557.
